Organism: Flavobacterium hydrocarbonoxydans. Proteins placed by automatic annotation (unreviewed entries).

Sub-pathway: D-glyceraldehyde 3-phosphate and beta-D-fructose 6-phosphate from D-ribose 5-phosphate and D-xylulose 5-phosphate (non-oxidative stage)
Step 2 of 3: transaldolase (EC 2.2.1.2). Genes: fsa (GON26_02515, A0A6I4NFA7), fsa (GON26_02065, A0A6I4NG74), fsa (GON26_06025, A0A6I4NIB7)
  D-sedoheptulose 7-phosphate + D-glyceraldehyde 3-phosphate = D-erythrose 4-phosphate + beta-D-fructose 6-phosphate [RHEA:17053]

Sub-pathway: D-ribulose 5-phosphate from D-glucose 6-phosphate (oxidative stage)
Step 1 of 3: glucose-6-phosphate dehydrogenase (NADP(+)) (EC 1.1.1.49); glucose-6-phosphate dehydrogenase [NAD(P)(+)] (EC 1.1.1.363). Genes: zwf (GON26_13795, A0A6I4NLX1)
  D-glucose 6-phosphate + NADP(+) = 6-phospho-D-glucono-1,5-lactone + NADPH + H(+) [RHEA:15841]
Step 2 of 3: 6-phosphogluconolactonase (EC 3.1.1.31). Genes: pgl (GON26_13800, A0A6I4NUS4)
  6-phospho-D-glucono-1,5-lactone + H2O = 6-phospho-D-gluconate + H(+) [RHEA:12556]
Step 3 of 3: phosphogluconate dehydrogenase (NADP(+)-dependent, decarboxylating) (EC 1.1.1.44). Genes: gndA (GON26_13790, A0A6I4NWJ9)
  6-phospho-D-gluconate + NADP(+) = D-ribulose 5-phosphate + CO2 + NADPH [RHEA:10116]

Pathway: pentose phosphate pathway (carbohydrate degradation) in Flavobacterium hydrocarbonoxydans.
